# Peroxisome - Streptomyces fodineus
KEGG pathway spun04146
Organism: Streptomyces fodineus (Prokaryotes > Bacteria > Actinomycetota > Streptomyces)
Genes are placed on KEGG's reference pathway by orthology. The organism may not use every step.
Class: Cellular Processes > Transport and catabolism

[Genes]
BFF78_06580: carnitine dehydratase [K01796; EC 5.1.99.4]
BFF78_07515: acyl-CoA oxidase [K00232; EC 1.3.3.6]
BFF78_06100: long-chain fatty acid--CoA ligase [K01897; EC 6.2.1.3]
BFF78_08650: long-chain fatty acid--CoA ligase [K01897; EC 6.2.1.3]
BFF78_15695: hypothetical protein [K01897; EC 6.2.1.3]
BFF78_18330: long-chain fatty acid--CoA ligase [K01897; EC 6.2.1.3]
BFF78_26965: long-chain fatty acid--CoA ligase [K01897; EC 6.2.1.3]
BFF78_28170: AMP-dependent synthetase [K01897; EC 6.2.1.3]
BFF78_30510: long-chain fatty acid--CoA ligase [K01897; EC 6.2.1.3]
BFF78_33015: acyl-CoA synthetase [K01897; EC 6.2.1.3]
BFF78_38620: acyl-CoA synthetase [K01897; EC 6.2.1.3]
BFF78_39435: long-chain fatty acid--CoA ligase [K01897; EC 6.2.1.3]
BFF78_40225: long-chain-fatty-acid--CoA ligase [K01897; EC 6.2.1.3]
BFF78_15045: NADH pyrophosphatase [K03426; EC 3.6.1.22]
BFF78_02605: alkyldihydroxyacetonephosphate synthase [K00803; EC 2.5.1.26]
BFF78_41390: FAD-linked oxidase [K00803; EC 2.5.1.26]
BFF78_06535: amino acid oxidase [K00273; EC 1.4.3.3]
BFF78_37385: amino acid oxidase [K00273; EC 1.4.3.3]
BFF78_05835: isocitrate dehydrogenase (NADP(+)) [K00031; EC 1.1.1.42]
BFF78_26600: hydroxymethylglutaryl-CoA lyase [K01640; EC 4.1.3.4]
BFF78_03005: catalase HPII [K03781; EC 1.11.1.6]
BFF78_10210: catalase [K03781; EC 1.11.1.6]
BFF78_14920: catalase [K03781; EC 1.11.1.6]
BFF78_29275: hypothetical protein [K04565; EC 1.15.1.1]
BFF78_27700: superoxide dismutase [K04564; EC 1.15.1.1]
